# Glutathione metabolism - Arachidicoccus ginsenosidivorans
KEGG pathway agi00480
Organism: Arachidicoccus ginsenosidivorans (Prokaryotes > Bacteria > Bacteroidota > Arachidicoccus)
Derived from the reference map by orthology, which does not show that the pathway is active here.
Class: Metabolism > Metabolism of other amino acids

## Reactions
* L-Glutamate => gamma-L-Glutamyl-L-cysteine. ATP + L-Glutamate + L-Cysteine <=> ADP + Orthophosphate + gamma-L-Glutamyl-L-cysteine (R00894, EC 6.3.2.2). Catalysed by glutamate---cysteine ligase / carboxylate-amine ligase: FSB73_12900.
* Glutathione => Glutathione disulfide. Hydrogen peroxide + 2 Glutathione <=> Glutathione disulfide + 2 H2O (R00274, EC 1.11.1.9). Catalysed by glutathione peroxidase: FSB73_16610.
* Cys-Gly => Glycine + L-Cysteine. Cys-Gly + H2O <=> L-Cysteine + Glycine (R00899, EC 3.4.11.2). Catalysed by aminopeptidase N: FSB73_05410, FSB73_11475.
* R-S-Cysteinylglycine => S-Substituted L-cysteine + Glycine. R-S-Cysteinylglycine + H2O <=> S-Substituted L-cysteine + Glycine (R04951, EC 3.4.11.2). Catalysed by aminopeptidase N: FSB73_05410, FSB73_11475.
* NADP+ => NADPH. Isocitrate + NADP+ <=> 2-Oxoglutarate + CO2 + NADPH + H+ (R00267, EC 1.1.1.42). Catalysed by isocitrate dehydrogenase: FSB73_01960, FSB73_14650.
* NADP+ => NADPH. beta-D-Glucose 6-phosphate + NADP+ <=> D-Glucono-1,5-lactone 6-phosphate + NADPH + H+ (R02736, EC 1.1.1.363, 1.1.1.49). Catalysed by glucose-6-phosphate 1-dehydrogenase: zwf (FSB73_18805).
